Polycyclic aromatic hydrocarbon degradation in Staphylococcus carnosus (strain TM300)
Subsystem of Path2Models BMID000000142002, a genome-scale metabolic model of Staphylococcus carnosus (strain TM300). It holds 3 reactions and 1 gene.
The model assigns no subsystems; reactions are grouped by the KEGG pathway of their KEGG reaction, so a group may be only a fragment of its pathway. Arrows are two-way because the pipeline did not curate directions.

1. phenanthrene 9,10-monooxygenase, EC 1.14.13.-
   H2O + 9,10-epoxy-9,10-dihydrophenanthrene + NAD(+) ⇌ H(+) + NADH(2-) + phenanthrene + dioxygen  (intracellular)
   Genes: Sca_2280

2. R05655, EC 1.14.13.-
   H2O + 1-phenanthrol + NAD(+) ⇌ H(+) + NADH(2-) + phenanthrene + dioxygen  (intracellular)
   Genes: Sca_2280

3. phenanthrene 1,2-monooxygenase, EC 1.14.13.-
   H2O + 1,2-epoxy-1,2-dihydrophenanthrene + NAD(+) ⇌ H(+) + NADH(2-) + phenanthrene + dioxygen  (intracellular)
   Genes: Sca_2280